One subsystem of Roseitalea-porphyridii (paromita98/RECONSTRUCTION-OF-GENOME-SCALE-METABOLIC-MODEL), a genome-scale metabolic model of Roseitalea porphyridii: 3 reactions and 2 genes.

1. ATP:L-homoserine O-phosphotransferase, EC 2.7.1.39
   ATP + L-Homoserine → H+ + ADP + O-Phospho-L-homoserine  (cytosol)
   Genes: NZ_CP036532_1_1009274_1010239

2. O-phospho-L-homoserine phosphate-lyase (adding water;L-threonine-forming), EC 4.2.3.1
   H2O + O-Phospho-L-homoserine ⇌ Phosphate + L-Threonine  (cytosol)
   Genes: NZ_CP036532_1_1019515_1018124

3. O-Phospho-4-hydroxy-L-threonine phospho-lyase (adding water), EC 4.2.3.1
   H2O + 4-(Phosphonooxy)-threonine ⇌ Phosphate + 4-Hydroxy-L-threonine  (cytosol)
   Genes: NZ_CP036532_1_1019515_1018124

Subsystem: L-threonine biosynthesis